Organism: Pseudomonas borbori. Proteins placed by automatic annotation (unreviewed entries).

Other members. Genes: efp (SAMN05216190_14113, A0A1I5WLJ3)

Pathway: polypeptide chain elongation (protein biosynthesis) in Pseudomonas borbori.
